Chlorocyclohexane and chlorobenzene degradation in Schaalia meyeri
Subsystem of 52773.3 (emmamglass/PATHGENN), a genome-scale metabolic model of Schaalia meyeri. It holds 6 reactions and 2 genes.
The model file names no subsystems; reactions are grouped by the subsystem or pathway that their identifiers have in BiGG, VMH, KEGG or MetaCyc, so a group may be only a fragment of its pathway.
Gene identifiers with a prefix, such as lpy:FIV34_11310, appear to be sequence matches in KEGG and can belong to other species.

1. Chloroacetic acid halidohydrolase, EC 3.8.1.2, 3.8.1.3
   Chloroacetic acid + H2O <-> Cl- + H+ + Glycolate  (cytosol)
   Genes: lpy:FIV34_11310

2. 4-carboxymethylenebut-2-en-4-olide lactonohydrolase, EC 3.1.1.45
   trans-4-Carboxymethylenebut-2-en-4-olide + H2O <-> Maleylacetate + H+  (cytosol)
   Genes: nao:Y958_17170

3. 4-Carboxymethylenebut-2-en-4-olide lactonohydrolase, EC 3.1.1.45
   4-Carboxymethylenebut-2-en-4-olide + H2O <-> H+ + Maleylacetate  (cytosol)
   Genes: nao:Y958_17170

4. 4-carboxymethylenebut-2-en-4-olide lactonohydrolase, EC 3.1.1.45
   2,5-Dichloro-carboxymethylenebut-2-en-4-olide + H2O -> 2,5-Dichloro-4-oxohex-2-enedioate + H+  (cytosol)
   Genes: nao:Y958_17170

5. 2,3,5-trichlorodienelactone lactonohydrolase, EC 3.1.1.45
   2,3,5-Trichlorodienelactone + H2O -> 2,3,5-Trichloromaleylacetate + H+  (cytosol)
   Genes: nao:Y958_17170

6. Protoanemonin lactonohydrolase, EC 3.1.1.45
   Protoanemonin + H2O <-> cis-Acetylacrylate + H+  (cytosol)
   Genes: nao:Y958_17170